# Ip6k1
Organism: Mus musculus (translated from human by orthology)
Evidence: text mining, prediction, high-throughput screens or automatic expansion of pathway diagrams; not curated as such by hand
Identifier: Q6PD10
Protein name: Inositol hexakisphosphate kinase 1

Text-mined or predicted regulation:
E2f4 (Transcription factor E2F4) regulates transcription of Ip6k1 [HTRIdb, PAZAR, DoRothEA confidence D; PMID 17531812]
Hif1a (Hypoxia-inducible factor 1-alpha) regulates transcription of Ip6k1 [HTRIdb, PAZAR, DoRothEA confidence D; PMID 19828020]
Transcription factors without a cited paper, each regulates transcription of Ip6k1: Cebpa, Egr1, Ets1, Fos, Foxa1, Hnf4a, Sox2, Tfap2c, Tp53, Znf263 [PAZAR, DoRothEA confidence D]; Irf3 [ReMap, DoRothEA confidence D]; Max, Usf1, Usf2 [ENCODE-proximal]